# Carbohydrate metabolism > sucrose metabolism > biosynthesis

Organism: Spirodela polyrhiza
Source: MapMan bin assignment (MapMan store resource 545)

Carbohydrate metabolism > sucrose metabolism > biosynthesis > cytosolic triose-phosphate isomerase (1):
- spipo22g0037600

Carbohydrate metabolism > sucrose metabolism > biosynthesis > cytosolic fructose-bisphosphate aldolase (4):
spipo0g0009000, spipo10g0033400, spipo27g0016700, spipo9g0033600

Carbohydrate metabolism > sucrose metabolism > biosynthesis > cytosolic fructose-1,6-bisphosphatase (2):
spipo9g0039600, spipo4g0110100

Carbohydrate metabolism > sucrose metabolism > biosynthesis > cytosolic phosphoglucose isomerase (1):
spipo2g0103800

Carbohydrate metabolism > sucrose metabolism > biosynthesis > cytosolic phosphoglucomutase (1):
spipo15g0034300

Carbohydrate metabolism > sucrose metabolism > biosynthesis > cytosolic UDP-glucose pyrophosphorylase (2):
- spipo17g0034300
- spipo16g0026600

Carbohydrate metabolism > sucrose metabolism > biosynthesis > sucrose-phosphate synthase (4):
- spipo10g0053200
- spipo13g0027900
- spipo7g0045000
- spipo9g0051300

Carbohydrate metabolism > sucrose metabolism > biosynthesis > sucrose-phosphate phosphatase (2):
- spipo0g0172300
- spipo9g0007600

Identifier: 3.1.2
Parent bin: Carbohydrate metabolism > sucrose metabolism
Child terms with annotated genes: Carbohydrate metabolism > sucrose metabolism > biosynthesis > cytosolic triose-phosphate isomerase (1); Carbohydrate metabolism > sucrose metabolism > biosynthesis > cytosolic fructose-bisphosphate aldolase (4); Carbohydrate metabolism > sucrose metabolism > biosynthesis > cytosolic fructose-1,6-bisphosphatase (2); Carbohydrate metabolism > sucrose metabolism > biosynthesis > cytosolic phosphoglucose isomerase (1); Carbohydrate metabolism > sucrose metabolism > biosynthesis > cytosolic phosphoglucomutase (1); Carbohydrate metabolism > sucrose metabolism > biosynthesis > cytosolic UDP-glucose pyrophosphorylase (2); Carbohydrate metabolism > sucrose metabolism > biosynthesis > sucrose-phosphate synthase (4); Carbohydrate metabolism > sucrose metabolism > biosynthesis > sucrose-phosphate phosphatase (2)
